Transport, Outer Membrane Porin in Salinicoccus albus DSM 19776 YIM Y21
Subsystem of EMBL GEMs Salinicoccus albus DSM 19776 YIM Y21, a genome-scale metabolic model of Salinicoccus albus DSM 19776 YIM Y21. It holds 31 reactions and 1 gene.
The model file names no subsystems; reactions are grouped by the subsystem or pathway that their identifiers have in BiGG, VMH, KEGG or MetaCyc, so a group may be only a fragment of its pathway.

- (R)-Propane-1,2-diol [extracellular space] <=> (R)-Propane-1,2-diol [periplasm]. (R)-Propane-1,2-diol transport via diffusion (extracellular to periplasm), no gene assigned.
- 3 Hydroxyphenylacetic acid [extracellular space] <=> 3 Hydroxyphenylacetic acid [periplasm]. 3 hydroxyphenylacetic acid transport via diffusion extracellular to periplasm, encoded by WP_020007311.1.
- N-Acetylmuramate [extracellular space] => N-Acetylmuramate [periplasm]. N-acetylmuramate transport via diffusion (extracellular to periplasm), no gene assigned.
- L-Arginine [extracellular space] <=> L-Arginine [periplasm]. L-arginine transport via diffusion (extracellular to periplasm), no gene assigned.
- L-Aspartate [extracellular space] <=> L-Aspartate [periplasm]. L-aspartate transport via diffusion (extracellular to periplasm), no gene assigned.
- Calcium [extracellular space] <=> Calcium [periplasm]. Calcium (Ca+2) transport via diffusion (extracellular to periplasm) (EC 3.6.3.8), no gene assigned.
- Cadmium [extracellular space] <=> Cadmium [periplasm]. Cadmium (Cd+2) transport via diffusion (extracellular to periplasm), no gene assigned.
- Cys-Gly [extracellular space] <=> Cys-Gly [periplasm]. L-Cysteinylglycine transport via diffusion (extracellular to periplasm), no gene assigned.
- L-Carnitine [extracellular space] <=> L-Carnitine [periplasm]. L-carnitine transport via diffusion (extracellular to periplasm), no gene assigned.
- Cu+ [extracellular space] <=> Cu+ [periplasm]. Copper (Cu+1) transport via diffusion (extracellular to periplasm), no gene assigned.
- Cytidine [extracellular space] <=> Cytidine [periplasm]. Cytidine transport via diffusion (extracellular to periplasm), no gene assigned.
- D Arabinose [extracellular space] <=> D Arabinose [periplasm]. D-arabinose transport via diffusion (extracellular to periplasm), encoded by WP_020007311.1.
- D-Glucose [extracellular space] <=> D-Glucose [periplasm]. Glucose transport via diffusion (extracellular to periplasm), no gene assigned.
- H2O [extracellular space] <=> H2O [periplasm]. H2O transport via diffusion (extracellular to periplasm), spontaneous (no gene).
- Hexanoate (n-C6:0) [extracellular space] <=> Hexanoate (n-C6:0) [periplasm]. Hexanoate transport via diffusion (extracellular to periplasm), no gene assigned.
- Myo-Inositol [extracellular space] <=> Myo-Inositol [periplasm]. Inositol transport via diffusion (extracellular to periplasm), no gene assigned.
- L-alanine-L-glutamate [extracellular space] <=> L-alanine-L-glutamate [periplasm]. L-alanyl-L-glutamate transport via diffusion (extracellular to periplasm), no gene assigned.
- L-Lysine [extracellular space] <=> L-Lysine [periplasm]. L-lysine transport via diffusion (extracellular to periplasm), no gene assigned.
- Melibiose [extracellular space] <=> Melibiose [periplasm]. Melibiose transport via diffusion (extracellular to periplasm), no gene assigned.
- Methanesulfonate [extracellular space] <=> Methanesulfonate [periplasm]. Methanesulfonate transport via diffusion (extracellular to periplasm), no gene assigned.
- Ammonium [extracellular space] <=> Ammonium [periplasm]. Ammonia transport via diffusion (extracellular to periplasm), spontaneous (no gene).
- Propionate (n-C3:0) [extracellular space] <=> Propionate (n-C3:0) [periplasm]. Propionate transport via diffusion, no gene assigned.
- L-Prolinylglycine [extracellular space] <=> L-Prolinylglycine [periplasm]. L-Prolinylglycine transport via diffusion (extracellular to periplasm), no gene assigned.
- L-Proline [extracellular space] <=> L-Proline [periplasm]. L-proline transport via diffusion (extracellular to periplasm), no gene assigned.
- Putrescine [extracellular space] <=> Putrescine [periplasm]. Putrescine transport via diffusion (extracellular to periplasm), no gene assigned.
- D-Ribose [extracellular space] <=> D-Ribose [periplasm]. Ribose transport via diffusion (extracellular to periplasm), no gene assigned.
- L-Serine [extracellular space] <=> L-Serine [periplasm]. L-serine transport via diffusion (extracellular to periplasm), no gene assigned.
- Taurine [extracellular space] <=> Taurine [periplasm]. Taurine transport via diffusion (extracellular to periplasm), no gene assigned.
- L-Threonine [extracellular space] <=> L-Threonine [periplasm]. L-threonine transport via diffusion (extracellular to periplasm), no gene assigned.
- D-Xylose [extracellular space] <=> D-Xylose [periplasm]. D-xylose transport via diffusion (extracellular to periplasm), no gene assigned.
- Zinc [extracellular space] <=> Zinc [periplasm]. Zinc (Zn+2) transport via diffusion (extracellular to periplasm), no gene assigned.